Pathway: Arginine biosynthesis - Cycloclasticus zancles
KEGG pathway cza00220
Organism: Cycloclasticus zancles (Prokaryotes > Bacteria > other Gammaproteobacteria > Cycloclasticus)
Projected from a reference pathway through KEGG orthologs, so not all of it need apply to this organism.
Class: Metabolism > Amino acid metabolism

Ornithine biosynthesis, glutamate => ornithine (module M00028, complete in this genome):
Step 1: L-Glutamate => N-Acetyl-L-glutamate. Acetyl-CoA + L-Glutamate <=> CoA + N-Acetyl-L-glutamate (R00259, EC 2.3.1.1). Catalysed by glutamate N-acetyltransferase / amino-acid N-acetyltransferase: argJ (CYCME_2272); amino-acid N-acetyltransferase: argA (CYCME_2389).
Step 2: N-Acetyl-L-glutamate => N-Acetyl-L-glutamate 5-phosphate. ATP + N-Acetyl-L-glutamate <=> ADP + N-Acetyl-L-glutamate 5-phosphate (R02649, EC 2.7.2.8). Catalysed by acetylglutamate kinase: CYCME_0530.
Step 3: N-Acetyl-L-glutamate 5-phosphate => N-Acetyl-L-glutamate 5-semialdehyde. N-Acetyl-L-glutamate 5-semialdehyde + Orthophosphate + NADP+ <=> N-Acetyl-L-glutamate 5-phosphate + NADPH + H+ (R03443, EC 1.2.1.38). Catalysed by N-acetyl-gamma-glutamyl-phosphate reductase: argC (CYCME_2419).
Step 4: N-Acetyl-L-glutamate 5-semialdehyde => N-Acetylornithine. N-Acetylornithine + 2-Oxoglutarate <=> N-Acetyl-L-glutamate 5-semialdehyde + L-Glutamate (R02283, EC 2.6.1.11). Catalysed by acetylornithine/N-succinyldiaminopimelate aminotransferase: argD (CYCME_2384).
Step 5: N-Acetylornithine => L-Ornithine. N-Acetylornithine + H2O <=> Acetate + L-Ornithine (R00669, EC 3.5.1.16). Catalysed by acetylornithine deacetylase: argE (CYCME_2388). Alternatively: N-Acetylornithine + L-Glutamate <=> L-Ornithine + N-Acetyl-L-glutamate (R02282, EC 2.3.1.35). Catalysed by glutamate N-acetyltransferase / amino-acid N-acetyltransferase: argJ.

Arginine biosynthesis, ornithine => arginine (module M00844, complete in this genome):
Step 1: Carbamoyl phosphate + L-Ornithine => L-Citrulline. Carbamoyl phosphate + L-Ornithine <=> Orthophosphate + L-Citrulline (R01398, EC 2.1.3.3). Catalysed by ornithine carbamoyltransferase: argF (CYCME_2385).
Step 2: L-Citrulline + L-Aspartate => N-(L-Arginino)succinate. ATP + L-Citrulline + L-Aspartate <=> AMP + Diphosphate + N-(L-Arginino)succinate (R01954, EC 6.3.4.5). Catalysed by argininosuccinate synthase: CYCME_0537.
Step 3: N-(L-Arginino)succinate => L-Arginine + Fumarate. N-(L-Arginino)succinate <=> Fumarate + L-Arginine (R01086, EC 4.3.2.1). Catalysed by argininosuccinate lyase: CYCME_0345.

Further reactions:
  N-Acetyl-L-citrulline => L-Citrulline. N-Acetyl-L-citrulline + H2O <=> Acetate + L-Citrulline (R09107, EC 3.5.1.16). Catalysed by acetylornithine deacetylase: argE.
  Ammonia => L-Glutamine. ATP + L-Glutamate + Ammonia <=> ADP + Orthophosphate + L-Glutamine (R00253, EC 6.3.1.2). Catalysed by glutamine synthetase: glnA (CYCME_0026).
  L-Glutamate <=> Ammonia. L-Glutamate + NAD+ + H2O <=> 2-Oxoglutarate + Ammonia + NADH + H+ (R00243, EC 1.4.1.2). Catalysed by glutamate dehydrogenase: gdhB (CYCME_0783).
  L-Glutamate <=> Ammonia. L-Glutamate + NADP+ + H2O <=> 2-Oxoglutarate + Ammonia + NADPH + H+ (R00248, EC 1.4.1.4). Catalysed by glutamate dehydrogenase (NADP+): gdhA2 (CYCME_2516), gdhA (CYCME_0204).
  Urea => Ammonia + HCO3-. Urea + 2 H2O <=> HCO3- + 2 Ammonia (R13420, EC 3.5.1.5). Catalysed by urease subunit alpha: ureC (CYCME_0014); urease subunit beta: ureB (CYCME_0013); urease subunit gamma: ureA (CYCME_0012).
  2-Oxoglutarate => L-Glutamate. L-Aspartate + 2-Oxoglutarate <=> Oxaloacetate + L-Glutamate (R00355, EC 2.6.1.1). Catalysed by aspartate aminotransferase: aspC2 (CYCME_1822).

Modules complete in this genome:
  Ornithine biosynthesis, glutamate => ornithine (M00028)
  Arginine biosynthesis, ornithine => arginine (M00844)
